CTP biosynthesis via salvage pathway in Rodentibacter genomosp. 1

Class: Pyrimidine metabolism. Proteins placed by automatic annotation (unreviewed entries).

Sub-pathway: CTP from cytidine
Step 1 of 3: uridine/cytidine kinase (EC 2.7.1.48). Genes: udk (BKK54_00480, A0A1V3JA19)
  uridine + ATP = UMP + ADP + H(+) [RHEA:16825]
  cytidine + ATP = CMP + ADP + H(+) [RHEA:24674]
